Pectin degradation in Aliishimia ponticola

Class: Glycan metabolism. Proteins placed by automatic annotation (unreviewed entries).

Sub-pathway: 2-dehydro-3-deoxy-D-gluconate from pectin
Step 4 of 5: 5-dehydro-4-deoxy-D-glucuronate isomerase (EC 5.3.1.17). Genes: kduI (E4Z66_06905, A0A4S4NBA3)
  5-dehydro-4-deoxy-D-glucuronate = 3-deoxy-D-glycero-2,5-hexodiulosonate [RHEA:23896]
